EMBL GEMs Nocardia veterana NBRC 100344: Cell Envelope Biosynthesis
Organism: Nocardia veterana NBRC 100344
111 reactions and 49 genes.
The model file names no subsystems; reactions are grouped by the subsystem or pathway that their identifiers have in BiGG, VMH, KEGG or MetaCyc, so a group may be only a fragment of its pathway.

reaction | equation | compartment | EC | gene rule | PMID
3OAR40: 3-oxoacyl-[acyl-carrier-protein] reductase (n-C4:0) | Acetoacetyl-ACP + H+ + Nicotinamide adenine dinucleotide phosphate - reduced ⇌ (3R)-3-Hydroxyacyl-[acyl-carrier protein] + Nicotinamide adenine dinucleotide phosphate | cytosol | 1.1.1.100 | WP_040718330.1 or WP_040718857.1 or WP_040719188.1 or WP_040723263.1 or WP_040724087.1 | -
3HAD40: 3-hydroxyacyl-[acyl-carrier-protein] dehydratase (n-C4:0) | (3R)-3-Hydroxyacyl-[acyl-carrier protein] → But-2-enoyl-[acyl-carrier protein] + H2O | cytosol | 4.2.1.58 | - | -
EAR40x: Enoyl-[acyl-carrier-protein] reductase (NADH) (n-C4:0) | But-2-enoyl-[acyl-carrier protein] + H+ + Nicotinamide adenine dinucleotide - reduced → Butyryl-ACP (n-C4:0ACP) + Nicotinamide adenine dinucleotide | cytosol | 2.3.1.- | WP_083893297.1 | -
3OAS60: 3-oxoacyl-[acyl-carrier-protein] synthase (n-C6:0) | Butyryl-ACP (n-C4:0ACP) + H+ + Malonyl-[acyl-carrier protein] → 3-Oxohexanoyl-[acyl-carrier protein] + Acyl carrier protein + CO2 | cytosol | 2.3.1.86 | WP_040724439.1 or WP_051032036.1 | -
3OAR60: 3-oxoacyl-[acyl-carrier-protein] reductase (n-C6:0) | 3-Oxohexanoyl-[acyl-carrier protein] + H+ + Nicotinamide adenine dinucleotide phosphate - reduced ⇌ (R)-3-Hydroxyhexanoyl-[acyl-carrier protein] + Nicotinamide adenine dinucleotide phosphate | cytosol | 2.3.1.86 | WP_040718330.1 or WP_040718857.1 or WP_040719188.1 or WP_040723263.1 or WP_040724087.1 | -
3HAD60: 3-hydroxyacyl-[acyl-carrier-protein] dehydratase (n-C6:0) | (R)-3-Hydroxyhexanoyl-[acyl-carrier protein] → H2O + Trans-Hex-2-enoyl-[acyl-carrier protein] | cytosol | 4.2.1.59 | - | -
EAR60x: Enoyl-[acyl-carrier-protein] reductase (NADH) (n-C6:0) | H+ + Nicotinamide adenine dinucleotide - reduced + Trans-Hex-2-enoyl-[acyl-carrier protein] → Hexanoyl-ACP (n-C6:0ACP) + Nicotinamide adenine dinucleotide | cytosol | 2.3.1.- | WP_083893297.1 | -
3OAS80: 3-oxoacyl-[acyl-carrier-protein] synthase (n-C8:0) | H+ + Hexanoyl-ACP (n-C6:0ACP) + Malonyl-[acyl-carrier protein] → 3-Oxooctanoyl-[acyl-carrier protein] + Acyl carrier protein + CO2 | cytosol | 2.3.1.86 | WP_040724439.1 or WP_051032036.1 | -
3OAR80: 3-oxoacyl-[acyl-carrier-protein] reductase (n-C8:0) | 3-Oxooctanoyl-[acyl-carrier protein] + H+ + Nicotinamide adenine dinucleotide phosphate - reduced ⇌ (R)-3-Hydroxyoctanoyl-[acyl-carrier protein] + Nicotinamide adenine dinucleotide phosphate | cytosol | 2.3.1.86 | WP_040718330.1 or WP_040718857.1 or WP_040719188.1 or WP_040723263.1 or WP_040724087.1 | -
3HAD80: 3-hydroxyacyl-[acyl-carrier-protein] dehydratase (n-C8:0) | (R)-3-Hydroxyoctanoyl-[acyl-carrier protein] → H2O + Trans-Oct-2-enoyl-[acyl-carrier protein] | cytosol | 4.2.1.59 | - | -
EAR80x: Enoyl-[acyl-carrier-protein] reductase (NADH) (n-C8:0) | H+ + Nicotinamide adenine dinucleotide - reduced + Trans-Oct-2-enoyl-[acyl-carrier protein] → Nicotinamide adenine dinucleotide + Octanoyl-ACP (n-C8:0ACP) | cytosol | 2.3.1.- | WP_083893297.1 | -
3OAS100: 3-oxoacyl-[acyl-carrier-protein] synthase (n-C10:0) | H+ + Malonyl-[acyl-carrier protein] + Octanoyl-ACP (n-C8:0ACP) → 3-Oxodecanoyl-[acyl-carrier protein] + Acyl carrier protein + CO2 | cytosol | 2.3.1.86 | WP_040724439.1 or WP_051032036.1 | -
3OAR100: 3-oxoacyl-[acyl-carrier-protein] reductase (n-C10:0) | 3-Oxodecanoyl-[acyl-carrier protein] + H+ + Nicotinamide adenine dinucleotide phosphate - reduced ⇌ (R)-3-Hydroxydecanoyl-[acyl-carrier protein] + Nicotinamide adenine dinucleotide phosphate | cytosol | 2.3.1.86 | WP_040718330.1 or WP_040718857.1 or WP_040719188.1 or WP_040723263.1 or WP_040724087.1 | -
3HAD100: 3-hydroxyacyl-[acyl-carrier-protein] dehydratase (n-C10:0) | (R)-3-Hydroxydecanoyl-[acyl-carrier protein] → H2O + Trans-Dec-2-enoyl-[acyl-carrier protein] | cytosol | 4.2.1.59 | - | -
EAR100x: Enoyl-[acyl-carrier-protein] reductase (NADH) (n-C10:0) | H+ + Nicotinamide adenine dinucleotide - reduced + Trans-Dec-2-enoyl-[acyl-carrier protein] → Decanoyl-ACP (n-C10:0ACP) + Nicotinamide adenine dinucleotide | cytosol | 2.3.1.- | WP_083893297.1 | -
3OAS120: 3-oxoacyl-[acyl-carrier-protein] synthase (n-C12:0) | Decanoyl-ACP (n-C10:0ACP) + H+ + Malonyl-[acyl-carrier protein] → 3-Oxododecanoyl-[acyl-carrier protein] + Acyl carrier protein + CO2 | cytosol | 2.3.1.86 | WP_040724439.1 or WP_051032036.1 | -
3OAR120: 3-oxoacyl-[acyl-carrier-protein] reductase (n-C12:0) | 3-Oxododecanoyl-[acyl-carrier protein] + H+ + Nicotinamide adenine dinucleotide phosphate - reduced ⇌ (R)-3-Hydroxydodecanoyl-[acyl-carrier protein] + Nicotinamide adenine dinucleotide phosphate | cytosol | 2.3.1.86 | WP_040718330.1 or WP_040718857.1 or WP_040719188.1 or WP_040723263.1 or WP_040724087.1 | -
3HAD120: 3-hydroxyacyl-[acyl-carrier-protein] dehydratase (n-C12:0) | (R)-3-Hydroxydodecanoyl-[acyl-carrier protein] → H2O + Trans-Dodec-2-enoyl-[acyl-carrier protein] | cytosol | 4.2.1.59 | - | -
EAR120x: Enoyl-[acyl-carrier-protein] reductase (NADH) (n-C12:0) | H+ + Nicotinamide adenine dinucleotide - reduced + Trans-Dodec-2-enoyl-[acyl-carrier protein] → Dodecanoyl-ACP (n-C12:0ACP) + Nicotinamide adenine dinucleotide | cytosol | 2.3.1.- | WP_083893297.1 | -
3OAS140: 3-oxoacyl-[acyl-carrier-protein] synthase (n-C14:0) | Dodecanoyl-ACP (n-C12:0ACP) + H+ + Malonyl-[acyl-carrier protein] → 3-Oxotetradecanoyl-[acyl-carrier protein] + Acyl carrier protein + CO2 | cytosol | 2.3.1.86 | WP_040724439.1 or WP_051032036.1 | -
3OAR140: 3-oxoacyl-[acyl-carrier-protein] reductase (n-C14:0) | 3-Oxotetradecanoyl-[acyl-carrier protein] + H+ + Nicotinamide adenine dinucleotide phosphate - reduced ⇌ (R)-3-Hydroxytetradecanoyl-[acyl-carrier protein] + Nicotinamide adenine dinucleotide phosphate | cytosol | 2.3.1.86 | WP_040718330.1 or WP_040718857.1 or WP_040719188.1 or WP_040723263.1 or WP_040724087.1 | -
3HAD140: 3-hydroxyacyl-[acyl-carrier-protein] dehydratase (n-C14:0) | (R)-3-Hydroxytetradecanoyl-[acyl-carrier protein] → H2O + Trans-Tetradec-2-enoyl-[acyl-carrier protein] | cytosol | 4.2.1.59 | - | -
EAR140x: Enoyl-[acyl-carrier-protein] reductase (NADH) (n-C14:0) | H+ + Nicotinamide adenine dinucleotide - reduced + Trans-Tetradec-2-enoyl-[acyl-carrier protein] → Myristoyl-ACP (n-C14:0ACP) + Nicotinamide adenine dinucleotide | cytosol | 2.3.1.- | WP_083893297.1 | -
3OAS160: 3-oxoacyl-[acyl-carrier-protein] synthase (n-C16:0) | H+ + Malonyl-[acyl-carrier protein] + Myristoyl-ACP (n-C14:0ACP) → 3-Oxohexadecanoyl-[acyl-carrier protein] + Acyl carrier protein + CO2 | cytosol | 2.3.1.86 | WP_040724439.1 or WP_051032036.1 | -
3OAR160: 3-oxoacyl-[acyl-carrier-protein] reductase (n-C16:0) | 3-Oxohexadecanoyl-[acyl-carrier protein] + H+ + Nicotinamide adenine dinucleotide phosphate - reduced ⇌ R-3-hydroxypalmitoyl-[acyl-carrier protein] + Nicotinamide adenine dinucleotide phosphate | cytosol | 2.3.1.86 | WP_040718330.1 or WP_040718857.1 or WP_040719188.1 or WP_040723263.1 or WP_040724087.1 | -
3HAD160: 3-hydroxyacyl-[acyl-carrier-protein] dehydratase (n-C16:0) | R-3-hydroxypalmitoyl-[acyl-carrier protein] → H2O + Trans-Hexadec-2-enoyl-[acyl-carrier protein] | cytosol | 4.2.1.59 | - | -
EAR160x: Enoyl-[acyl-carrier-protein] reductase (NADH) (n-C16:0) | H+ + Nicotinamide adenine dinucleotide - reduced + Trans-Hexadec-2-enoyl-[acyl-carrier protein] → Nicotinamide adenine dinucleotide + Palmitoyl-ACP (n-C16:0ACP) | cytosol | 1.3.1.9 | WP_083893297.1 | -
3OAS180: 3-oxoacyl-[acyl-carrier-protein] synthase (n-C18:0) | H+ + Malonyl-[acyl-carrier protein] + Palmitoyl-ACP (n-C16:0ACP) → 3-Oxooctadecanoyl-[acyl-carrier protein] + Acyl carrier protein + CO2 | cytosol | 2.3.1.41 | WP_040724439.1 or WP_051032036.1 | -
3OAR180: 3-oxoacyl-[acyl-carrier-protein] reductase (n-C18:0) | 3-Oxooctadecanoyl-[acyl-carrier protein] + H+ + Nicotinamide adenine dinucleotide phosphate - reduced ⇌ (R)-3-Hydroxyoctadecanoyl-[acyl-carrier protein] + Nicotinamide adenine dinucleotide phosphate | cytosol | 1.1.1.100 | WP_040718330.1 or WP_040718857.1 or WP_040719188.1 or WP_040723263.1 or WP_040724087.1 | -
3HAD180: 3-hydroxyacyl-[acyl-carrier-protein] dehydratase (n-C18:0) | (R)-3-Hydroxyoctadecanoyl-[acyl-carrier protein] → H2O + Trans-octadec-2-enoyl-[acyl-carrier protein] | cytosol | 4.2.1.61 | - | -
EAR180x: Enoyl-[acyl-carrier-protein] reductase (NADH) (n-C18:0) | H+ + Nicotinamide adenine dinucleotide - reduced + Trans-octadec-2-enoyl-[acyl-carrier protein] → Nicotinamide adenine dinucleotide + Octadecanoyl-ACP (n-C18:0ACP) | cytosol | 1.3.1.9 | WP_083893297.1 | -
AACPS1: Acyl-[acyl-carrier-protein] synthetase (n-C14:0) | Acyl carrier protein + ATP + Tetradecanoate (n-C14:0) → AMP + Myristoyl-ACP (n-C14:0ACP) + Diphosphate | cytosol | 6.2.1.20 | WP_040715418.1 or WP_040721525.1 | -
AACPS2: Acyl-[acyl-carrier-protein] synthetase  (n-C14:1) | Acyl carrier protein + ATP + Tetradecenoate (n-C14:1) → AMP + Diphosphate + Cis-tetradec-7-enoyl-[acyl-carrier protein] (n-C14:1) | cytosol | 6.2.1.20 | WP_040715418.1 or WP_040721525.1 | -
3OAS161: 3-oxoacyl-[acyl-carrier-protein] synthase (n-C16:1) | H+ + Malonyl-[acyl-carrier protein] + Cis-tetradec-7-enoyl-[acyl-carrier protein] (n-C14:1) → 3-oxo-cis-palm-9-eoyl-[acyl-carrier protein] + Acyl carrier protein + CO2 | cytosol | 2.3.1.41 | WP_040724439.1 or WP_051032036.1 | -
3OAR161: 3-oxoacyl-[acyl-carrier-protein] reductase (n-C16:1) | 3-oxo-cis-palm-9-eoyl-[acyl-carrier protein] + H+ + Nicotinamide adenine dinucleotide phosphate - reduced → (R)-3-hydroxy-cis-palm-9-eoyl-[acyl-carrier protein] + Nicotinamide adenine dinucleotide phosphate | cytosol | 1.1.1.100 | WP_040718330.1 or WP_040718857.1 or WP_040719188.1 or WP_040723263.1 or WP_040724087.1 | -
3HAD161: 3-hydroxyacyl-[acyl-carrier-protein] dehydratase (n-C16:1) | (R)-3-hydroxy-cis-palm-9-eoyl-[acyl-carrier protein] → H2O + Trans-3-cis-9-palmitoleoyl-[acyl-carrier protein] | cytosol | 4.2.1.61 | - | -
EAR161x: Enoyl-[acyl-carrier-protein] reductase (NADH) (n-C16:1) | H+ + Nicotinamide adenine dinucleotide - reduced + Trans-3-cis-9-palmitoleoyl-[acyl-carrier protein] → Cis-hexadec-9-enoyl-[acyl-carrier protein] (n-C16:1) + Nicotinamide adenine dinucleotide | cytosol | 1.3.1.9 | WP_083893297.1 | -
3OAS181: 3-oxoacyl-[acyl-carrier-protein] synthase (n-C18:1) | H+ + Cis-hexadec-9-enoyl-[acyl-carrier protein] (n-C16:1) + Malonyl-[acyl-carrier protein] → 3-oxo-cis-vacc-11-enoyl-[acyl-carrier protein] + Acyl carrier protein + CO2 | cytosol | 2.3.1.179 | WP_040724439.1 or WP_051032036.1 | -
3OAR181: 3-oxoacyl-[acyl-carrier-protein] reductase (n-C18:1) | 3-oxo-cis-vacc-11-enoyl-[acyl-carrier protein] + H+ + Nicotinamide adenine dinucleotide phosphate - reduced → (R)-3-hydroxy-cis-vacc-11-enoyl-[acyl-carrier protein] + Nicotinamide adenine dinucleotide phosphate | cytosol | 1.1.1.100 | WP_040718330.1 or WP_040718857.1 or WP_040719188.1 or WP_040723263.1 or WP_040724087.1 | -
3HAD181: 3-hydroxyacyl-[acyl-carrier-protein] dehydratase (n-C18:1) | (R)-3-hydroxy-cis-vacc-11-enoyl-[acyl-carrier protein] → H2O + Trans-3-cis-11-vacceoyl-[acyl-carrier protein] | cytosol | 4.2.1.61 | - | -
EAR181x: Enoyl-[acyl-carrier-protein] reductase (NADH) (n-C18:1) | H+ + Nicotinamide adenine dinucleotide - reduced + Trans-3-cis-11-vacceoyl-[acyl-carrier protein] → Nicotinamide adenine dinucleotide + Cis-octadec-11-enoyl-[acyl-carrier protein] (n-C18:1) | cytosol | 1.3.1.9 | WP_083893297.1 | -
AACPS3: Acyl-[acyl-carrier-protein] synthetase  (n-C16:0) | Acyl carrier protein + ATP + Hexadecanoate (n-C16:0) → AMP + Palmitoyl-ACP (n-C16:0ACP) + Diphosphate | cytosol | 6.2.1.20 | WP_040715418.1 or WP_040721525.1 | -
AACPS4: Acyl-[acyl-carrier-protein] synthetase  (n-C16:1) | Acyl carrier protein + ATP + Hexadecenoate (n-C16:1) → AMP + Cis-hexadec-9-enoyl-[acyl-carrier protein] (n-C16:1) + Diphosphate | cytosol | - | WP_040715418.1 or WP_040721525.1 | -
AACPS5: Acyl-[acyl-carrier-protein] synthetase  (n-C18:1) | Acyl carrier protein + ATP + Octadecenoate (n-C18:1) → AMP + Cis-octadec-11-enoyl-[acyl-carrier protein] (n-C18:1) + Diphosphate | cytosol | - | WP_040715418.1 or WP_040721525.1 | -
AACPS6: Acyl-[acyl-carrier-protein] synthetase  (n-C18:0) | Acyl carrier protein + ATP + Octadecanoate (n-C18:0) → AMP + Octadecanoyl-ACP (n-C18:0ACP) + Diphosphate | cytosol | 6.2.1.20 | WP_040715418.1 or WP_040721525.1 | -
AACPS7: Acyl-[acyl-carrier-protein] synthetase  (n-C12:0) | Acyl carrier protein + ATP + Dodecanoate (n-C12:0) → AMP + Dodecanoyl-ACP (n-C12:0ACP) + Diphosphate | cytosol | 6.2.1. | WP_040715418.1 or WP_040721525.1 | -
AACPS8: Acyl-[acyl-carrier-protein] synthetase  (n-C10:0) | Acyl carrier protein + ATP + Decanoate (n-C10:0) → AMP + Decanoyl-ACP (n-C10:0ACP) + Diphosphate | cytosol | 6.2.1.20 | WP_040715418.1 or WP_040721525.1 | -
AACPS9: Acyl-[acyl-carrier-protein] synthetase  (n-C8:0) | Acyl carrier protein + ATP + Octanoate (n-C8:0) → AMP + Octanoyl-ACP (n-C8:0ACP) + Diphosphate | cytosol | 6.2.1. | WP_040715418.1 or WP_040721525.1 | -
T2DECAI: Trans-2-decenoyl-ACP isomerase | Trans-Dec-2-enoyl-[acyl-carrier protein] ⇌ Cis-dec-3-enoyl-[acyl-carrier protein] (n-C10:1) | cytosol | - | - | -
3OAS121: 3-oxoacyl-[acyl-carrier-protein] synthase (n-C12:1) | Cis-dec-3-enoyl-[acyl-carrier protein] (n-C10:1) + H+ + Malonyl-[acyl-carrier protein] → 3-oxo-cis-dodec-5-enoyl-[acyl-carrier protein] + Acyl carrier protein + CO2 | cytosol | 2.3.1.41 | WP_040724439.1 or WP_051032036.1 | -
3OAR121: 3-oxoacyl-[acyl-carrier-protein] reductase (n-C12:1) | 3-oxo-cis-dodec-5-enoyl-[acyl-carrier protein] + H+ + Nicotinamide adenine dinucleotide phosphate - reduced → (R)-3-hydroxy-cis-dodec-5-enoyl-[acyl-carrier protein] + Nicotinamide adenine dinucleotide phosphate | cytosol | 1.1.1.100 | WP_040718330.1 or WP_040718857.1 or WP_040719188.1 or WP_040723263.1 or WP_040724087.1 | -
3HAD121: 3-hydroxyacyl-[acyl-carrier-protein] dehydratase (n-C12:1) | (R)-3-hydroxy-cis-dodec-5-enoyl-[acyl-carrier protein] → H2O + Trans-3-cis-5-dodecenoyl-[acyl-carrier protein] | cytosol | 4.2.1.61 | - | -
EAR121x: Enoyl-[acyl-carrier-protein] reductase (NADH) (n-C12:1) | H+ + Nicotinamide adenine dinucleotide - reduced + Trans-3-cis-5-dodecenoyl-[acyl-carrier protein] → Cis-dodec-5-enoyl-[acyl-carrier protein] (n-C12:1) + Nicotinamide adenine dinucleotide | cytosol | 1.3.1.9 | WP_083893297.1 | -
3OAS141: 3-oxoacyl-[acyl-carrier-protein] synthase (n-C14:1) | Cis-dodec-5-enoyl-[acyl-carrier protein] (n-C12:1) + H+ + Malonyl-[acyl-carrier protein] → 3-oxo-cis-myristol-7-eoyl-[acyl-carrier protein] + Acyl carrier protein + CO2 | cytosol | 2.3.1.41 | WP_040724439.1 or WP_051032036.1 | -
3OAR141: 3-oxoacyl-[acyl-carrier-protein] reductase (n-C14:1) | 3-oxo-cis-myristol-7-eoyl-[acyl-carrier protein] + H+ + Nicotinamide adenine dinucleotide phosphate - reduced → (R)-3-hydroxy-cis-myristol-7-eoyl-[acyl-carrier protein] + Nicotinamide adenine dinucleotide phosphate | cytosol | 1.1.1.100 | WP_040718330.1 or WP_040718857.1 or WP_040719188.1 or WP_040723263.1 or WP_040724087.1 | -
3HAD141: 3-hydroxyacyl-[acyl-carrier-protein] dehydratase (n-C14:1) | (R)-3-hydroxy-cis-myristol-7-eoyl-[acyl-carrier protein] → H2O + Trans-3-cis-7-myristoleoyl-[acyl-carrier protein] | cytosol | 4.2.1.61 | - | -
EAR141x: Enoyl-[acyl-carrier-protein] reductase (NADH) (n-C14:1) | H+ + Nicotinamide adenine dinucleotide - reduced + Trans-3-cis-7-myristoleoyl-[acyl-carrier protein] → Nicotinamide adenine dinucleotide + Cis-tetradec-7-enoyl-[acyl-carrier protein] (n-C14:1) | cytosol | 1.3.1.9 | WP_083893297.1 | -
ALAALAr: D-alanine-D-alanine ligase (reversible) | 2 D-Alanine + ATP ⇌ ADP + D-Alanyl-D-alanine + H+ + Phosphate | cytosol | 6.3.2.4 | WP_040720568.1 | -
UGMDDS: UDP-N-acetylmuramoyl-L-alanyl-D-glutamyl-meso-2,6-diaminopimeloyl-D-alanyl-D-alanine synthetase | D-Alanyl-D-alanine + ATP + UDP-N-acetylmuramoyl-L-alanyl-D-gamma-glutamyl-meso-2,6-diaminopimelate → ADP + H+ + Phosphate + UDP-N-acetylmuramoyl-L-alanyl-D-glutamyl-meso-2,6-diaminopimeloyl-D-alanyl-D-alanine | cytosol | 6.3.2.10 | WP_040718388.1 | -
PAPPT3: Phospho-N-acetylmuramoyl-pentapeptide-transferase (meso-2,6-diaminopimelate) | Undecaprenyl phosphate + UDP-N-acetylmuramoyl-L-alanyl-D-glutamyl-meso-2,6-diaminopimeloyl-D-alanyl-D-alanine → Undecaprenyl-diphospho-N-acetylmuramoyl-L-alanyl-D-glutamyl-meso-2,6-diaminopimeloyl-D-alanyl-D-alanine + UMP | cytosol | 2.7.8.13 | WP_040718389.1 | -
UAGPT3: UDP-N-acetylglucosamine-N-acetylmuramyl-(pentapeptide)pyrophosphoryl-undecaprenol N-acetylglucosamine transferase | UDP-N-acetyl-D-glucosamine + Undecaprenyl-diphospho-N-acetylmuramoyl-L-alanyl-D-glutamyl-meso-2,6-diaminopimeloyl-D-alanyl-D-alanine → H+ + Undecaprenyl-diphospho-N-acetylmuramoyl-(N-acetylglucosamine)-L-ala-D-glu-meso-2,6-diaminopimeloyl-D-ala-D-ala + UDP | cytosol | 2.4.1.227 | WP_040718392.1 | -
ETHAAL: Ethanolamine ammonia-lyase | Ethanolamine → Acetaldehyde + Ammonium | cytosol | 4.3.1.7 | WP_040719061.1 and WP_083892916.1 | -
FACOAL100t2pp: Fatty-acid-CoA ligase (decanoate transport via vectoral Co-A coupling) | ATP [cytosol] + Coenzyme A [cytosol] + Decanoate (n-C10:0) [periplasm] + H+ [periplasm] → AMP [cytosol] + Decanoyl-CoA (n-C10:0CoA) [cytosol] + H+ [cytosol] + Diphosphate [cytosol] | several | - | WP_040716019.1 or WP_040716703.1 or WP_040719449.1 or WP_040720865.1 or WP_040721050.1 or WP_040721246.1 or WP_040723436.1 or WP_040723651.1 | -
FACOAE100: Fatty-acid-CoA thioesterase (decanoate) | Decanoyl-CoA (n-C10:0CoA) + H2O → Coenzyme A + Decanoate (n-C10:0) + H+ | cytosol | 3.1.2.2 | WP_040723922.1 | -
FACOAL120t2pp: Fatty-acid-CoA ligase (dodecanoate transport via vectoral Co-A coupling) | ATP [cytosol] + Coenzyme A [cytosol] + Dodecanoate (n-C12:0) [periplasm] + H+ [periplasm] → AMP [cytosol] + Dodecanoyl-CoA (n-C12:0CoA) [cytosol] + H+ [cytosol] + Diphosphate [cytosol] | several | - | WP_040716019.1 or WP_040716703.1 or WP_040719449.1 or WP_040720865.1 or WP_040721050.1 or WP_040721246.1 or WP_040723436.1 or WP_040723651.1 | -
FACOAE120: Fatty-acid-CoA thioesterase (dodecanoate) | Dodecanoyl-CoA (n-C12:0CoA) + H2O → Coenzyme A + Dodecanoate (n-C12:0) + H+ | cytosol | 3.1.2.2 | WP_040723922.1 | -
FACOAL140t2pp: Fatty-acid-CoA ligase (tetradecanoate transport via vectoral Co-A coupling) | ATP [cytosol] + Coenzyme A [cytosol] + H+ [periplasm] + Tetradecanoate (n-C14:0) [periplasm] → AMP [cytosol] + H+ [cytosol] + Diphosphate [cytosol] + Tetradecanoyl-CoA (n-C14:0CoA) [cytosol] | several | - | WP_040716019.1 or WP_040716703.1 or WP_040719449.1 or WP_040720865.1 or WP_040721050.1 or WP_040721246.1 or WP_040723436.1 or WP_040723651.1 | -
FACOAE140: Fatty-acid-CoA thioesterase (tetradecanoate) | H2O + Tetradecanoyl-CoA (n-C14:0CoA) → Coenzyme A + H+ + Tetradecanoate (n-C14:0) | cytosol | 3.1.2.2 | WP_040718471.1 or WP_040723922.1 or WP_083893074.1 | -
FACOAL141t2pp: Fatty-acid-CoA ligase (tetradecenoate transport via vectoral Co-A coupling) | ATP [cytosol] + Coenzyme A [cytosol] + H+ [periplasm] + Tetradecenoate (n-C14:1) [periplasm] → AMP [cytosol] + H+ [cytosol] + Diphosphate [cytosol] + Tetradecenoyl-CoA (n-C14:1CoA) [cytosol] | several | - | WP_040716019.1 or WP_040716703.1 or WP_040719449.1 or WP_040720865.1 or WP_040721050.1 or WP_040721246.1 or WP_040723436.1 or WP_040723651.1 | -
FACOAE141: Fatty-acid-CoA thioesterase (tetradecenoate) | H2O + Tetradecenoyl-CoA (n-C14:1CoA) → Coenzyme A + H+ + Tetradecenoate (n-C14:1) | cytosol | - | WP_040723922.1 | -
FACOAL160t2pp: Fatty-acid-CoA ligase (hexadecanoate transport via vectoral Co-A coupling) | ATP [cytosol] + Coenzyme A [cytosol] + H+ [periplasm] + Hexadecanoate (n-C16:0) [periplasm] → AMP [cytosol] + H+ [cytosol] + Palmitoyl-CoA (n-C16:0CoA) [cytosol] + Diphosphate [cytosol] | several | - | WP_040716019.1 or WP_040716703.1 or WP_040719449.1 or WP_040720865.1 or WP_040721050.1 or WP_040721246.1 or WP_040723436.1 or WP_040723651.1 | -
FACOAE160: Fatty-acid-CoA thioesterase (hexadecanoate) | H2O + Palmitoyl-CoA (n-C16:0CoA) → Coenzyme A + H+ + Hexadecanoate (n-C16:0) | cytosol | 3.1.2.22 | WP_040718471.1 or WP_040723922.1 or WP_083893074.1 | -
FACOAL161t2pp: Fatty-acid-CoA ligase (hexadecenoate transport via vectoral Co-A coupling) | ATP [cytosol] + Coenzyme A [cytosol] + H+ [periplasm] + Hexadecenoate (n-C16:1) [periplasm] → AMP [cytosol] + H+ [cytosol] + Hexadecenoyl-CoA (n-C16:1CoA) [cytosol] + Diphosphate [cytosol] | several | - | WP_040716019.1 or WP_040716703.1 or WP_040719449.1 or WP_040720865.1 or WP_040721050.1 or WP_040721246.1 or WP_040723436.1 or WP_040723651.1 | -
FACOAE161: Fatty-acid-CoA thioesterase (hexadecenoate) | H2O + Hexadecenoyl-CoA (n-C16:1CoA) → Coenzyme A + H+ + Hexadecenoate (n-C16:1) | cytosol | - | WP_040723922.1 or WP_083893074.1 | -
FACOAL180t2pp: Fatty-acid-CoA ligase (octadecanoate transport via vectoral Co-A coupling) | ATP [cytosol] + Coenzyme A [cytosol] + H+ [periplasm] + Octadecanoate (n-C18:0) [periplasm] → AMP [cytosol] + H+ [cytosol] + Diphosphate [cytosol] + Stearoyl-CoA (n-C18:0CoA) [cytosol] | several | - | WP_040716019.1 or WP_040716703.1 or WP_040719449.1 or WP_040720865.1 or WP_040721050.1 or WP_040721246.1 or WP_040723436.1 or WP_040723651.1 | -
FACOAE180: Fatty-acid-CoA thioesterase (octadecanoate) | H2O + Stearoyl-CoA (n-C18:0CoA) → Coenzyme A + H+ + Octadecanoate (n-C18:0) | cytosol | 3.1.2.2 | WP_040718471.1 or WP_040723922.1 | -
FACOAL181t2pp: Fatty-acid-CoA ligase (octadecenoate transport via vectoral Co-A coupling) | ATP [cytosol] + Coenzyme A [cytosol] + H+ [periplasm] + Octadecenoate (n-C18:1) [periplasm] → AMP [cytosol] + H+ [cytosol] + Octadecenoyl-CoA (n-C18:1CoA) [cytosol] + Diphosphate [cytosol] | several | - | WP_040716019.1 or WP_040716703.1 or WP_040719449.1 or WP_040720865.1 or WP_040721050.1 or WP_040721246.1 or WP_040723436.1 or WP_040723651.1 | -
FACOAE181: Fatty-acid-CoA thioesterase (octadecenoate) | H2O + Octadecenoyl-CoA (n-C18:1CoA) → Coenzyme A + H+ + Octadecenoate (n-C18:1) | cytosol | - | WP_040723922.1 | -
FACOAL60t2pp: Fatty-acid-CoA ligase (hexanoate transport via vectoral Co-A coupling) | ATP [cytosol] + Coenzyme A [cytosol] + H+ [periplasm] + Hexanoate (n-C6:0) [periplasm] → AMP [cytosol] + H+ [cytosol] + Hexanoyl-CoA (n-C6:0CoA) [cytosol] + Diphosphate [cytosol] | several | - | WP_040716019.1 or WP_040716703.1 or WP_040719449.1 or WP_040720865.1 or WP_040721050.1 or WP_040721246.1 or WP_040723436.1 or WP_040723651.1 | -
FACOAE60: Fatty-acid-CoA thioesterase (hexanoate) | H2O + Hexanoyl-CoA (n-C6:0CoA) → Coenzyme A + H+ + Hexanoate (n-C6:0) | cytosol | - | WP_040723922.1 | -
FACOAL80t2pp: Fatty-acid-CoA ligase (octanoate transport via vectoral Co-A coupling) | ATP [cytosol] + Coenzyme A [cytosol] + H+ [periplasm] + Octanoate (n-C8:0) [periplasm] → AMP [cytosol] + H+ [cytosol] + Octanoyl-CoA (n-C8:0CoA) [cytosol] + Diphosphate [cytosol] | several | - | WP_040716019.1 or WP_040716703.1 or WP_040719449.1 or WP_040720865.1 or WP_040721050.1 or WP_040721246.1 or WP_040723436.1 or WP_040723651.1 | -
FACOAE80: Fatty-acid-CoA thioesterase (octanoate) | H2O + Octanoyl-CoA (n-C8:0CoA) → Coenzyme A + H+ + Octanoate (n-C8:0) | cytosol | - | WP_040723922.1 | -
G1PACT: Glucosamine-1-phosphate N-acetyltransferase | Acetyl-CoA + D-Glucosamine 1-phosphate → N-Acetyl-D-glucosamine 1-phosphate + Coenzyme A + H+ | cytosol | 2.3.1.157 | WP_040721771.1 | -
UAGDP: UDP-N-acetylglucosamine diphosphorylase | N-Acetyl-D-glucosamine 1-phosphate + H+ + UTP → Diphosphate + UDP-N-acetyl-D-glucosamine | cytosol | 2.7.7.23 | WP_040721771.1 | -
UAGCVT: UDP-N-acetylglucosamine 1-carboxyvinyltransferase | Phosphoenolpyruvate + UDP-N-acetyl-D-glucosamine → Phosphate + UDP-N-acetyl-3-O-(1-carboxyvinyl)-D-glucosamine | cytosol | 2.5.1.7 | WP_040717585.1 | -
UAPGR: UDP-N-acetylenolpyruvoylglucosamine reductase | H+ + Nicotinamide adenine dinucleotide phosphate - reduced + UDP-N-acetyl-3-O-(1-carboxyvinyl)-D-glucosamine → Nicotinamide adenine dinucleotide phosphate + UDP-N-acetylmuramate | cytosol | 1.3.1.98 | WP_083893243.1 | -
UAMAS: UDP-N-acetylmuramoyl-L-alanine synthetase | L-Alanine + ATP + UDP-N-acetylmuramate → ADP + H+ + Phosphate + UDP-N-acetylmuramoyl-L-alanine | cytosol | 6.3.2.8 | WP_051031382.1 | -
UAMAGS: UDP-N-acetylmuramoyl-L-alanyl-D-glutamate synthetase | ATP + D-Glutamate + UDP-N-acetylmuramoyl-L-alanine → ADP + H+ + Phosphate + UDP-N-acetylmuramoyl-L-alanyl-D-glutamate | cytosol | 6.3.2.9 | WP_040718390.1 | -
UAAGDS: UDP-N-acetylmuramoyl-L-alanyl-D-glutamyl-meso-2,6-diaminopimelate synthetase | Meso-2,6-Diaminoheptanedioate + ATP + UDP-N-acetylmuramoyl-L-alanyl-D-glutamate → ADP + H+ + Phosphate + UDP-N-acetylmuramoyl-L-alanyl-D-gamma-glutamyl-meso-2,6-diaminopimelate | cytosol | 6.3.2.13 | WP_051031378.1 or WP_083892642.1 | -
G1PCTYT: Alpha-D-glucose cytidylyltransferase | CTP + D-Glucose 1-phosphate + H+ ⇌ Diphosphate + CDP-glucose | cytosol | 2.7.7.33 | - | -
CDPGLC46DH: CDP glucose 4 6 dehydratase | CDP-glucose → H2O + CDP-4-dehydro-6-deoxy-D-glucose | cytosol | 4.2.1.45 | - | -
CDP4D6DGLCRx: CDP 4 dehydro 6 deoxyglucose reductase | H+ + Nicotinamide adenine dinucleotide - reduced + CDP-4-dehydro-6-deoxy-D-glucose → H2O + Nicotinamide adenine dinucleotide + CDP-4-dehydro-3-6-dideoxy-D-glucose | cytosol | - | - | -
CDPABEQS: CDP abequose synthase | H+ + Nicotinamide adenine dinucleotide - reduced + CDP-4-dehydro-3-6-dideoxy-D-glucose → Nicotinamide adenine dinucleotide + CDP-abequose | cytosol | - | - | -
UDCPAT: Abequosyl transferase | CDP-abequose + Undecaprenyl diphosphate galactose-rhamnose-mannose → CDP + H+ + Undecaprenyl diphosphate galactose-rhamnose-mannose-abequose | cytosol | - | - | -
OACT: O-antigen Acetyl-Transferase | Acetyl-CoA + Undecaprenyl diphosphate galactose-rhamnose-mannose-abequose → Coenzyme A + Undecaprenyl diphosphate galactose-rhamnose-mannose-abequose-acetyl | cytosol | - | - | -
G1PTT: Glucose-1-phosphate thymidylyltransferase | DTTP + D-Glucose 1-phosphate + H+ → DTDPglucose + Diphosphate | cytosol | 2.7.7.24 | WP_040715264.1 | -
TDPGDH: DTDPglucose 4,6-dehydratase | DTDPglucose → DTDP-4-dehydro-6-deoxy-D-glucose + H2O | cytosol | 4.2.1.46 | WP_040715268.1 or WP_040715340.1 or WP_040724090.1 | -
TDPDRE: DTDP-4-dehydrorhamnose 3,5-epimerase | DTDP-4-dehydro-6-deoxy-D-glucose → DTDP-4-dehydro-6-deoxy-L-mannose | cytosol | 5.1.3.13 | WP_040715262.1 | -
TDPDRR: DTDP-4-dehydrorhamnose reductase | DTDP-4-dehydro-6-deoxy-L-mannose + H+ + Nicotinamide adenine dinucleotide phosphate - reduced → DTDP-L-rhamnose + Nicotinamide adenine dinucleotide phosphate | cytosol | 1.1.1.133 | WP_083893135.1 | -
UDCPRT: Rhamnosyl transferase | DTDP-L-rhamnose + Undecaprenyl diphosphate galactose → DTDP + H+ + Undecaprenyl diphosphate galactose-rhamnose | cytosol | - | - | -
UDCPMT: Mannosyl transferase | GDP-D-mannose + Undecaprenyl diphosphate galactose-rhamnose → GDP + H+ + Undecaprenyl diphosphate galactose-rhamnose-mannose | cytosol | - | - | -
GALUi: UTP-glucose-1-phosphate uridylyltransferase (irreversible) | D-Glucose 1-phosphate + H+ + UTP → Diphosphate + UDPglucose | cytosol | 2.7.7.9 | WP_040718404.1 or WP_040721973.1 | -
UDPGD: UDPglucose 6-dehydrogenase | H2O + 2 Nicotinamide adenine dinucleotide + UDPglucose → 3 H+ + 2 Nicotinamide adenine dinucleotide - reduced + UDP-D-glucuronate | cytosol | 1.1.1.22 | WP_040722765.1 | -
GF6PTA: Glutamine-fructose-6-phosphate transaminase | D-Fructose 6-phosphate + L-Glutamine → D-Glucosamine 6-phosphate + L-Glutamate | cytosol | 2.6.1.16 | WP_040716984.1 | -
PGAMT: Phosphoglucosamine mutase | D-Glucosamine 1-phosphate ⇌ D-Glucosamine 6-phosphate | cytosol | 5.4.2.10 | - | -
GLUR: Glutamate racemase | D-Glutamate ⇌ L-Glutamate | cytosol | 5.1.1.3 | WP_040722219.1 | -
MI1PP: Myo-inositol 1-phosphatase | H2O + 1D-myo-Inositol 1-phosphate → Myo-Inositol + Phosphate | cytosol | 3.1.3.25 | WP_040718463.1 or WP_051031632.1 | -
UDCPDP: Undecaprenyl-diphosphatase | H2O + Undecaprenyl diphosphate → H+ + Phosphate + Undecaprenyl phosphate | cytosol | - | WP_040717542.1 | -
UDCPGT: Undecaprenol-phosphate galactosephosphotransferase | 2 H+ + Undecaprenyl phosphate + UDPgalactose → UMP + Undecaprenyl diphosphate galactose | cytosol | - | - | -
GDPMNP: GDP-mannose phyrophosphatase | GDP-D-mannose + H2O → GMP + 2 H+ + D-Mannose 1-phosphate | cytosol | 3.6.1.21 | - | -
MAN1PT2: Mannose-1-phosphate guanylyltransferase (GDP) | GDP + H+ + D-Mannose 1-phosphate → GDP-D-mannose + Phosphate | cytosol | 2.7.7.22 | WP_051031813.1 | -